Organism: Lysinibacillus sphaericus. Proteins placed by automatic annotation (unreviewed entries).

Sub-pathway: L-threonine from L-aspartate
Step 1 of 5: aspartate kinase (EC 2.7.2.4). Genes: FC756_14795 (A0A4U2YYH9), FC756_06950 (A0A4U2Z8K5)
  L-aspartate + ATP = 4-phospho-L-aspartate + ADP [RHEA:23776]
Step 2 of 5: aspartate-semialdehyde dehydrogenase (EC 1.2.1.11). Genes: asd (FC756_04885, A0A4U2ZEH8)
  L-aspartate 4-semialdehyde + phosphate + NADP(+) = 4-phospho-L-aspartate + NADPH + H(+) [RHEA:24284]
Step 3 of 5: homoserine dehydrogenase (EC 1.1.1.3). Genes: FC756_11730 (A0A4U2Z1R7)
  L-homoserine + NADP(+) = L-aspartate 4-semialdehyde + NADPH + H(+) [RHEA:15761]
Step 4 of 5: homoserine kinase (EC 2.7.1.39). Genes: thrB (FC756_05770, A0A4U2ZCJ8)
  L-homoserine + ATP = O-phospho-L-homoserine + ADP + H(+) [RHEA:13985]
Step 5 of 5: threonine synthase (EC 4.2.3.1). Genes: FC756_05775 (A0A4U2ZDJ2)
  O-phospho-L-homoserine + H2O = L-threonine + phosphate [RHEA:10840]

Pathway: L-threonine biosynthesis (amino-acid biosynthesis) in Lysinibacillus sphaericus.
